# Steroid hormone biosynthesis - Hippoglossus hippoglossus (Atlantic halibut)
KEGG pathway hhip00140
Organism: Hippoglossus hippoglossus (Atlantic halibut) (Eukaryotes > Animals > Fishes > other Teleostei)
Projected from a reference pathway through KEGG orthologs, so not all of it need apply to this organism.
Class: Metabolism > Lipid metabolism

Steroid hormones derived from cholesterol are a class of biologically active compounds in vertebrates. The cholesterol side-chain cleavage enzyme CYP11A1 catalyzes conversion of cholesterol, a C27 compound, to the first C21 steroid, pregnenolone, which is converted by a bifunctional enzyme complex to the gestagen hormone, progesterone. Pregnenolone and progesterone are the starting materials for the three groups of steroids: C21 steroids of glucocorticoids and mineralocorticoids, C19 steroids of androgens, and C18 steroids of estrogens. (i) Progesterone is converted by hydroxylations at carbons 21 and 11 to corticosterone, which is further modified by hydroxylation and oxydoreduction at carbon 18 to yield aldosterone, a mineralcorticoid. Cortisol, the main glucocorticoid, is formed from 17alpha-hydroxyprogesterone with 11-deoxycortisol as an intermediate. (ii) Male hormone testosterone is formed from pregnenolone by two pathways, delta5 pathway via dehydroepiandrosterone and delta4 pathway via androstenedione. The enzyme CYP17A1 is responsible for the 17,20 lyase and 17alpha-hydroxylase activities in respective pathways. (iii) Female hormones estrone and estradiol are formed from testosterone and 4-androstene-3,17-dione by oxidative removal of the C19 methyl group and subsequent aromatization of ring A. In addition to these three groups, recent studies show that there is another group, termed neurosteroids, synthesized in the brain rather than the peripheral endocrine gland.

Steroid hormone biosynthesis, cholesterol => pregnenolone => progesterone (module M00107, complete in this genome)
Step 1: Cholesterol => 20alpha-Hydroxycholesterol. Cholesterol + Oxygen + 2 H+ + 2 Reduced adrenal ferredoxin <=> 20alpha-Hydroxycholesterol + H2O + 2 Oxidized adrenal ferredoxin (R01454, EC 1.14.15.6). Catalysed by cholesterol monooxygenase (side-chain-cleaving): 117763592.
Step 2: 20alpha-Hydroxycholesterol => 20alpha,22beta-Dihydroxycholesterol. 20alpha-Hydroxycholesterol + Oxygen + 2 Reduced adrenal ferredoxin + 2 H+ <=> 20alpha,22beta-Dihydroxycholesterol + H2O + 2 Oxidized adrenal ferredoxin (R04854, EC 1.14.15.6). Catalysed by cholesterol monooxygenase (side-chain-cleaving): 117763592.
Step 3: From the substrate of step 1: Cholesterol => 22(R)-Hydroxycholesterol. Cholesterol + Oxygen + 2 Reduced adrenal ferredoxin + 2 H+ <=> 22(R)-Hydroxycholesterol + H2O + 2 Oxidized adrenal ferredoxin (R02723, EC 1.14.15.6). Catalysed by cholesterol monooxygenase (side-chain-cleaving): 117763592.
Step 4: 22(R)-Hydroxycholesterol => 20alpha,22beta-Dihydroxycholesterol. 22(R)-Hydroxycholesterol + Oxygen + 2 Reduced adrenal ferredoxin + 2 H+ <=> 20alpha,22beta-Dihydroxycholesterol + H2O + 2 Oxidized adrenal ferredoxin (R04855, EC 1.14.15.6). Catalysed by cholesterol monooxygenase (side-chain-cleaving): 117763592.
Step 5: 20alpha,22beta-Dihydroxycholesterol => Pregnenolone. 20alpha,22beta-Dihydroxycholesterol + Oxygen + 2 Reduced adrenal ferredoxin + 2 H+ <=> 4-Methylpentanal + Pregnenolone + 2 H2O + 2 Oxidized adrenal ferredoxin (R03933, EC 1.14.15.6). Catalysed by cholesterol monooxygenase (side-chain-cleaving): 117763592.
Step 6: Pregnenolone <=> Progesterone. Pregnenolone + NAD+ <=> Progesterone + NADH + H+ (R02216, EC 1.1.1.145, 5.3.3.1). Catalysed by 3beta-hydroxy-Delta5-steroid dehydrogenase / steroid Delta-isomerase: 117755029, 117755030.

C19/C18-Steroid hormone biosynthesis, pregnenolone => androstenedione => estrone (module M00110, complete in this genome)
Step 1: Pregnenolone => 17alpha-Hydroxypregnenolone. Pregnenolone + [Reduced NADPH---hemoprotein reductase] + Oxygen <=> 17alpha-Hydroxypregnenolone + [Oxidized NADPH---hemoprotein reductase] + H2O (R03783, EC 1.14.14.19). Catalysed by steroid 17alpha-monooxygenase / 17alpha-hydroxyprogesterone deacetylase: cyp17a1 (117775903), 117751868.
Step 2: 17alpha-Hydroxypregnenolone => Dehydroepiandrosterone. 17alpha-Hydroxypregnenolone + [Reduced NADPH---hemoprotein reductase] + Oxygen <=> Dehydroepiandrosterone + Acetate + [Oxidized NADPH---hemoprotein reductase] + H2O (R08517, EC 1.14.14.32). Catalysed by steroid 17alpha-monooxygenase / 17alpha-hydroxyprogesterone deacetylase: cyp17a1, 117751868.
Step 3: Dehydroepiandrosterone => Androstenedione. Dehydroepiandrosterone + NAD+ <=> Androstenedione + NADH + H+ (R01837, EC 1.1.1.145, 5.3.3.1). Catalysed by 3beta-hydroxy-Delta5-steroid dehydrogenase / steroid Delta-isomerase: 117755029, 117755030.
Step 4: Androstenedione => 19-Hydroxyandrost-4-ene-3,17-dione. Androstenedione + [Reduced NADPH---hemoprotein reductase] + Oxygen <=> 19-Hydroxyandrost-4-ene-3,17-dione + [Oxidized NADPH---hemoprotein reductase] + H2O (R01840, EC 1.14.14.14). Catalysed by aromatase: 117778658, cyp19a1a (117754230), cyp19a1b (117762605).
Step 5: 19-Hydroxyandrost-4-ene-3,17-dione => 19-Oxoandrost-4-ene-3,17-dione. 19-Hydroxyandrost-4-ene-3,17-dione + [Reduced NADPH---hemoprotein reductase] + Oxygen <=> 19-Oxoandrost-4-ene-3,17-dione + [Oxidized NADPH---hemoprotein reductase] + 2 H2O (R04759, EC 1.14.14.14). Catalysed by aromatase: 117778658, cyp19a1a, cyp19a1b.
Step 6: 19-Oxoandrost-4-ene-3,17-dione => Estrone. 19-Oxoandrost-4-ene-3,17-dione + Oxygen + [Reduced NADPH---hemoprotein reductase] <=> Estrone + Formate + [Oxidized NADPH---hemoprotein reductase] + H2O (R02351, EC 1.14.14.14). Catalysed by aromatase: 117778658, cyp19a1a, cyp19a1b.

C19-Steroid hormone biosynthesis, pregnenolone => testosterone => dihydrotestosterone (module M00976, complete in this genome)
Step 1: Pregnenolone => 17alpha-Hydroxypregnenolone. Reaction R03783 (cyp17a1, 117751868), as in step 1 of module M00110.
Step 2: 17alpha-Hydroxypregnenolone => Dehydroepiandrosterone. Reaction R08517 (cyp17a1, 117751868), as in step 2 of module M00110.
Step 3: Dehydroepiandrosterone => Androstenedione. Reaction R01837 (117755029, 117755030), as in step 3 of module M00110.
Step 4: Androstenedione <=> Testosterone. Testosterone + NAD+ <=> Androstenedione + NADH + H+ (R01836, EC 1.1.1.239). Catalysed by 17beta-estradiol 17-dehydrogenase / 3alpha(17beta)-hydroxysteroid dehydrogenase (NAD+): hsd17b2 (117762652), 117763120; 17beta-estradiol 17-dehydrogenase / 3alpha(17beta)-hydroxysteroid dehydrogenase (NAD+) / 3-oxoacyl-[acyl-carrier protein] reductase alpha subunit: hsd17b8 (117770994). Alternatively: Testosterone + NADP+ <=> Androstenedione + NADPH + H+ (R01838, EC 1.1.1.64). Catalysed by testosterone 17beta-dehydrogenase (NADP+): hsd17b3 (117767956).
Step 5: Testosterone => Dihydrotestosterone. Dihydrotestosterone + NADP+ <=> Testosterone + NADPH + H+ (R02497, EC 1.3.1.22). Catalysed by 3-oxo-5-alpha-steroid 4-dehydrogenase 1: srd5a1 (117770489); 3-oxo-5-alpha-steroid 4-dehydrogenase 2: srd5a2b (117775634), 117764443, 117764456; 3-oxo-5-alpha-steroid 4-dehydrogenase 3 / polyprenol reductase: srd5a3 (117759684).

C21-Steroid hormone biosynthesis, progesterone => cortisol/cortisone (module M00109, complete in this genome)
Step 1: Progesterone => 17alpha-Hydroxyprogesterone. Progesterone + [Reduced NADPH---hemoprotein reductase] + Oxygen <=> 17alpha-Hydroxyprogesterone + [Oxidized NADPH---hemoprotein reductase] + H2O (R02211, EC 1.14.14.19). Catalysed by steroid 17alpha-monooxygenase / 17alpha-hydroxyprogesterone deacetylase: cyp17a1, 117751868.
Step 2: 17alpha-Hydroxyprogesterone => 11-Deoxycortisol. 17alpha-Hydroxyprogesterone + [Reduced NADPH---hemoprotein reductase] + Oxygen <=> 11-Deoxycortisol + [Oxidized NADPH---hemoprotein reductase] + H2O (R03326, EC 1.14.14.16). Catalysed by steroid 21-monooxygenase: cyp21a2 (117776698).
Step 3: 11-Deoxycortisol => Cortisol. 11-Deoxycortisol + 2 Reduced ferredoxin + Oxygen + 2 H+ <=> Cortisol + 2 Oxidized ferredoxin + H2O (R02843, EC 1.14.15.4). Catalysed by steroid 11beta-monooxygenase: 117777191.
Step 4: Cortisol => Cortisone. Cortisol + NAD+ <=> Cortisone + NADH + H+ (R02834, EC 1.1.1.-). Catalysed by corticosteroid 11-beta-dehydrogenase isozyme 2: hsd11b2 (117751992). Alternatively: Cortisol + NADP+ <=> Cortisone + NADPH + H+ (R02836, EC 1.1.1.146). Catalysed by corticosteroid 11-beta-dehydrogenase isozyme 1: hsd11b1la (117760653).

C19-Steroid hormone biosynthesis (androgen backdoor pathway), pregnenolone => androsterone => dihydrotestosterone (module M00977, partly present)
Step 1: Pregnenolone => 17alpha-Hydroxypregnenolone. Reaction R03783 (cyp17a1, 117751868), as in step 1 of module M00110.
Step 2: 17alpha-Hydroxypregnenolone <=> 17alpha-Hydroxyprogesterone. 17alpha-Hydroxypregnenolone + NAD+ <=> 17alpha-Hydroxyprogesterone + NADH + H+ (R03327, EC 1.1.1.145, 5.3.3.1). Catalysed by 3beta-hydroxy-Delta5-steroid dehydrogenase / steroid Delta-isomerase: 117755029, 117755030.
Step 3: 17alpha-Hydroxyprogesterone => 5alpha-Pregnan-17alpha-ol-3,20-dione. 5alpha-Pregnan-17alpha-ol-3,20-dione + NADP+ <=> 17alpha-Hydroxyprogesterone + NADPH + H+ (R13215, EC 1.3.1.22). Catalysed by 3-oxo-5-alpha-steroid 4-dehydrogenase 1: srd5a1.
Step 4: 5alpha-Pregnan-17alpha-ol-3,20-dione => 5alpha-Pregnane-3alpha,17alpha-diol-20-one. Reaction R13216 or R13217. No gene is listed for this step.
Step 5: 5alpha-Pregnane-3alpha,17alpha-diol-20-one => Androsterone. 5alpha-Pregnane-3alpha,17alpha-diol-20-one + [Reduced NADPH---hemoprotein reductase] + Oxygen <=> Androsterone + Acetate + [Oxidized NADPH---hemoprotein reductase] + H2O (R13218, EC 1.14.14.32). Catalysed by steroid 17alpha-monooxygenase / 17alpha-hydroxyprogesterone deacetylase: cyp17a1, 117751868.
Step 6: Androsterone => Androstan-3alpha,17beta-diol. Androsterone + NADPH + H+ <=> Androstan-3alpha,17beta-diol + NADP+ (R13219, EC 1.1.1.64). Catalysed by testosterone 17beta-dehydrogenase (NADP+): hsd17b3.
Step 7: Androstan-3alpha,17beta-diol => Dihydrotestosterone. Reaction R04330 or R08963. No gene is listed for this step.

C21-Steroid hormone biosynthesis, progesterone => corticosterone/aldosterone (module M00108, partly present)
Step 1: Progesterone => 11-Deoxycorticosterone. Progesterone + [Reduced NADPH---hemoprotein reductase] + Oxygen <=> 11-Deoxycorticosterone + [Oxidized NADPH---hemoprotein reductase] + H2O (R02213, EC 1.14.14.16). Catalysed by steroid 21-monooxygenase: cyp21a2.
Step 2: 11-Deoxycorticosterone => Corticosterone. 11-Deoxycorticosterone + 2 Reduced ferredoxin + Oxygen + 2 H+ <=> Corticosterone + 2 Oxidized ferredoxin + H2O (R03851, EC 1.14.15.4). Catalysed by steroid 11beta-monooxygenase: 117777191.
Step 3: Corticosterone => 18-Hydroxycorticosterone. Reaction R03262. No gene is listed for this step.
Step 4: 18-Hydroxycorticosterone => Aldosterone. Reaction R03263. No gene is listed for this step.

Further reactions
  Pregnenolone => 21-Hydroxypregnenolone. Pregnenolone + [Reduced NADPH---hemoprotein reductase] + Oxygen <=> 21-Hydroxypregnenolone + [Oxidized NADPH---hemoprotein reductase] + H2O (R03784, EC 1.14.14.16). Catalysed by steroid 21-monooxygenase: cyp21a2.
  21-Hydroxypregnenolone => 11-Deoxycorticosterone. 21-Hydroxypregnenolone + NAD+ <=> 11-Deoxycorticosterone + NADH + H+ (R04163, EC 1.1.1.145, 5.3.3.1). Catalysed by 3beta-hydroxy-Delta5-steroid dehydrogenase / steroid Delta-isomerase: 117755029, 117755030.
  11-Deoxycorticosterone => 5alpha-Dihydrodeoxycorticosterone. 11-Deoxycorticosterone + NADPH + H+ <=> 5alpha-Dihydrodeoxycorticosterone + NADP+ (R08954, EC 1.3.1.22). Catalysed by 3-oxo-5-alpha-steroid 4-dehydrogenase 1: srd5a1; 3-oxo-5-alpha-steroid 4-dehydrogenase 2: srd5a2b, 117764443, 117764456; 3-oxo-5-alpha-steroid 4-dehydrogenase 3 / polyprenol reductase: srd5a3.
  Pregnenolone => 3beta-Hydroxypregn-5-en-20-one sulfate. Pregnenolone + Sulfate <=> 3beta-Hydroxypregn-5-en-20-one sulfate + H2O (R08942, EC 3.1.6.2). Catalysed by steryl-sulfatase: sts (117777846).
  Pregnenolone => 7alpha-Hydroxypregnenolone. Pregnenolone + NADPH + H+ + Oxygen <=> 7alpha-Hydroxypregnenolone + NADP+ + H2O (R08943, EC 1.14.14.29). Catalysed by 25/26-hydroxycholesterol 7alpha-hydroxylase: cyp7b1 (117778604).
  Pregnenolone => 3beta-Hydroxypregn-5-en-20-one sulfate. Pregnenolone + 3'-Phosphoadenylyl sulfate <=> 3beta-Hydroxypregn-5-en-20-one sulfate + Adenosine 3',5'-bisphosphate (R08978, EC 2.8.2.2). Catalysed by alcohol sulfotransferase: 117753415, sult2st3 (117777521).
  17alpha-Hydroxypregnenolone => 17alpha,21-Dihydroxypregnenolone. 17alpha-Hydroxypregnenolone + [Reduced NADPH---hemoprotein reductase] + Oxygen <=> 17alpha,21-Dihydroxypregnenolone + [Oxidized NADPH---hemoprotein reductase] + H2O (R04675, EC 1.14.14.16). Catalysed by steroid 21-monooxygenase: cyp21a2.
  17alpha,21-Dihydroxypregnenolone => 11-Deoxycortisol. 11-Deoxycortisol + H+ + NADH <=> 17alpha,21-Dihydroxypregnenolone + NAD+ (R04849, EC 1.1.1.145, 5.3.3.1). Catalysed by 3beta-hydroxy-Delta5-steroid dehydrogenase / steroid Delta-isomerase: 117755029, 117755030.
  17alpha,21-Dihydroxypregnenolone => 11beta,17alpha,21-Trihydroxypregnenolone. 17alpha,21-Dihydroxypregnenolone + 2 Reduced ferredoxin + Oxygen + 2 H+ <=> 11beta,17alpha,21-Trihydroxypregnenolone + 2 Oxidized ferredoxin + H2O (R04850, EC 1.14.15.4). Catalysed by steroid 11beta-monooxygenase: 117777191.
  11beta,17alpha,21-Trihydroxypregnenolone => Cortisol. Cortisol + H+ + NADH <=> 11beta,17alpha,21-Trihydroxypregnenolone + NAD+ (R02840, EC 1.1.1.145, 5.3.3.1). Catalysed by 3beta-hydroxy-Delta5-steroid dehydrogenase / steroid Delta-isomerase: 117755029, 117755030.
  Cortisol => Dihydrocortisol. Dihydrocortisol + NADP+ <=> Cortisol + NADPH + H+ (R02841, EC 1.3.1.3). Catalysed by 3-oxo-5-beta-steroid 4-dehydrogenase: 117763322, 117757641.
  11beta-Hydroxyandrost-4-ene-3,17-dione => Adrenosterone. 11beta-Hydroxyandrost-4-ene-3,17-dione + NADP+ <=> Adrenosterone + NADPH + H+ (R04758, EC 1.1.1.146). Catalysed by corticosteroid 11-beta-dehydrogenase isozyme 1: hsd11b1la.
  11beta-Hydroxyandrost-4-ene-3,17-dione => 11beta,17beta-Dihydroxy-4-androsten-3-one. 11beta,17beta-Dihydroxy-4-androsten-3-one + NAD+ <=> 11beta-Hydroxyandrost-4-ene-3,17-dione + NADH + H+ (R08945, EC 1.1.1.62). Catalysed by 17beta-estradiol 17-dehydrogenase: hsd17b1 (117766307); 17beta-estradiol 17-dehydrogenase / very-long-chain 3-oxoacyl-CoA reductase: hsd17b12b (117754480), hsd20b2 (117774157), hsd17b12a (117763680); 17beta-estradiol 17-dehydrogenase / 3alpha(17beta)-hydroxysteroid dehydrogenase (NAD+): hsd17b2, 117763120; 17beta-estradiol 17-dehydrogenase / 3alpha(17beta)-hydroxysteroid dehydrogenase (NAD+) / 3-oxoacyl-[acyl-carrier protein] reductase alpha subunit: hsd17b8; 17beta-estradiol 17-dehydrogenase / 3beta-hydroxysteroid 3-dehydrogenase: 117778754, hsd17b7 (117760842).
  11beta-Hydroxyandrost-4-ene-3,17-dione => 11beta,17beta-Dihydroxy-4-androsten-3-one. 11beta,17beta-Dihydroxy-4-androsten-3-one + NADP+ <=> 11beta-Hydroxyandrost-4-ene-3,17-dione + NADPH + H+ (R08980, EC 1.1.1.62). Catalysed by 17beta-estradiol 17-dehydrogenase: hsd17b1; 17beta-estradiol 17-dehydrogenase / very-long-chain 3-oxoacyl-CoA reductase: hsd17b12b, hsd20b2, hsd17b12a; 17beta-estradiol 17-dehydrogenase / 3alpha(17beta)-hydroxysteroid dehydrogenase (NAD+): hsd17b2, 117763120; 17beta-estradiol 17-dehydrogenase / 3alpha(17beta)-hydroxysteroid dehydrogenase (NAD+) / 3-oxoacyl-[acyl-carrier protein] reductase alpha subunit: hsd17b8; 17beta-estradiol 17-dehydrogenase / 3beta-hydroxysteroid 3-dehydrogenase: 117778754, hsd17b7.
  17alpha-Hydroxyprogesterone => 21-Deoxycortisol. 17alpha-Hydroxyprogesterone + 2 Reduced ferredoxin + Oxygen + 2 H+ <=> 21-Deoxycortisol + 2 Oxidized ferredoxin + H2O (R03329, EC 1.14.15.4). Catalysed by steroid 11beta-monooxygenase: 117777191.
  21-Deoxycortisol => Cortisol. 21-Deoxycortisol + [Reduced NADPH---hemoprotein reductase] + Oxygen <=> Cortisol + [Oxidized NADPH---hemoprotein reductase] + H2O (R02838, EC 1.14.14.16). Catalysed by steroid 21-monooxygenase: cyp21a2.
  21-Deoxycortisol => 11beta-Hydroxyandrost-4-ene-3,17-dione. 21-Deoxycortisol + [Reduced NADPH---hemoprotein reductase] + Oxygen <=> 11beta-Hydroxyandrost-4-ene-3,17-dione + Acetate + [Oxidized NADPH---hemoprotein reductase] + H2O (R13460, EC 1.14.14.32). Catalysed by steroid 17alpha-monooxygenase / 17alpha-hydroxyprogesterone deacetylase: cyp17a1, 117751868.
  17alpha-Hydroxyprogesterone => Androstenedione. 17alpha-Hydroxyprogesterone + [Reduced NADPH---hemoprotein reductase] + Oxygen <=> Androstenedione + Acetate + [Oxidized NADPH---hemoprotein reductase] + H2O (R08518, EC 1.14.14.32). Catalysed by steroid 17alpha-monooxygenase / 17alpha-hydroxyprogesterone deacetylase: cyp17a1, 117751868.
  Androstenedione => 5beta-Androstane-3,17-dione. 5beta-Androstane-3,17-dione + NADP+ <=> H+ + NADPH + Androstenedione (R01835, EC 1.3.1.3). Catalysed by 3-oxo-5-beta-steroid 4-dehydrogenase: 117763322, 117757641.
  Etiocholanolone => Etiocholan-3alpha-ol-17-one 3-glucuronide. Etiocholanolone + UDP-glucuronate <=> Etiocholan-3alpha-ol-17-one 3-glucuronide + UDP (R04352, EC 2.4.1.17). Catalysed by glucuronosyltransferase: 117753130, 117759398, 117759403, 117778959, ugt5g1 (117779069), 117773959, 117773960, 117773961, 117754418, 117767576, 117768097, 117768098, 117762579, 117771322, 117759229.
  Androstenedione => 11beta-Hydroxyandrost-4-ene-3,17-dione. 2 Reduced adrenal ferredoxin + Androstenedione + Oxygen + 2 H+ <=> 11beta-Hydroxyandrost-4-ene-3,17-dione + 2 Oxidized adrenal ferredoxin + H2O (R02725, EC 1.14.15.4). Catalysed by steroid 11beta-monooxygenase: 117777191.
  Androstenedione => 5alpha-Androstane-3,17-dione. 5alpha-Androstane-3,17-dione + NADP+ <=> Androstenedione + NADPH + H+ (R10242, EC 1.3.1.22). Catalysed by 3-oxo-5-alpha-steroid 4-dehydrogenase 1: srd5a1; 3-oxo-5-alpha-steroid 4-dehydrogenase 2: srd5a2b, 117764443, 117764456; 3-oxo-5-alpha-steroid 4-dehydrogenase 3 / polyprenol reductase: srd5a3.
  Androsterone => Androsterone glucuronide. Androsterone + UDP-glucuronate <=> Androsterone glucuronide + UDP (R02478, EC 2.4.1.17). Catalysed by glucuronosyltransferase: 117753130, 117759398, 117759403, 117778959, ugt5g1, 117773959, 117773960, 117773961, 117754418, 117767576, 117768097, 117768098, 117762579, 117771322, 117759229.
  5alpha-Androstane-3,17-dione => Dihydrotestosterone. 5alpha-Androstane-3,17-dione + NADPH + H+ <=> Dihydrotestosterone + NADP+ (R13220, EC 1.1.1.64). Catalysed by testosterone 17beta-dehydrogenase (NADP+): hsd17b3.
  Cholesterol => Cholesterol sulfate. Cholesterol + Sulfate <=> Cholesterol sulfate + H2O (R08941, EC 3.1.6.2). Catalysed by steryl-sulfatase: sts.
  Cholesterol => Cholesterol sulfate. Cholesterol + 3'-Phosphoadenylyl sulfate <=> Cholesterol sulfate + Adenosine 3',5'-bisphosphate (R08977, EC 2.8.2.2). Catalysed by alcohol sulfotransferase: 117753415, sult2st3.
  20alpha-Hydroxycholesterol => 17alpha,20alpha-Dihydroxycholesterol. 20alpha-Hydroxycholesterol + [Reduced NADPH---hemoprotein reductase] + Oxygen <=> 17alpha,20alpha-Dihydroxycholesterol + [Oxidized NADPH---hemoprotein reductase] + H2O (R04853, EC 1.14.14.19). Catalysed by steroid 17alpha-monooxygenase / 17alpha-hydroxyprogesterone deacetylase: cyp17a1, 117751868.
  17alpha,20alpha-Dihydroxycholesterol => 4-Methylpentanal + 17alpha-Hydroxypregnenolone. 17alpha,20alpha-Dihydroxycholesterol + 2 Oxygen + 4 H+ + 4 Reduced adrenal ferredoxin <=> 17alpha-Hydroxypregnenolone + 4-Methylpentanal + 3 H2O + 4 Oxidized adrenal ferredoxin (R04676, EC 1.14.15.6). Catalysed by cholesterol monooxygenase (side-chain-cleaving): 117763592.
  Progesterone => 5alpha-Pregnane-3,20-dione. 5alpha-Pregnane-3,20-dione + NADP+ <=> Progesterone + NADPH + H+ (R02208, EC 1.3.1.22). Catalysed by 3-oxo-5-alpha-steroid 4-dehydrogenase 1: srd5a1; 3-oxo-5-alpha-steroid 4-dehydrogenase 2: srd5a2b, 117764443, 117764456; 3-oxo-5-alpha-steroid 4-dehydrogenase 3 / polyprenol reductase: srd5a3.
  Allopregnanolone => 5alpha-Pregnane-3alpha,17alpha-diol-20-one. Allopregnanolone + [Reduced NADPH---hemoprotein reductase] + Oxygen <=> 5alpha-Pregnane-3alpha,17alpha-diol-20-one + [Oxidized NADPH---hemoprotein reductase] + H2O (R13213, EC 1.14.14.19). Catalysed by steroid 17alpha-monooxygenase / 17alpha-hydroxyprogesterone deacetylase: cyp17a1, 117751868.
  5alpha-Pregnane-3,20-dione => 5alpha-Pregnan-17alpha-ol-3,20-dione. 5alpha-Pregnane-3,20-dione + [Reduced NADPH---hemoprotein reductase] + Oxygen <=> 5alpha-Pregnan-17alpha-ol-3,20-dione + [Oxidized NADPH---hemoprotein reductase] + H2O (R13212, EC 1.14.14.19). Catalysed by steroid 17alpha-monooxygenase / 17alpha-hydroxyprogesterone deacetylase: cyp17a1, 117751868.
  Progesterone <=> 5beta-Pregnane-3,20-dione. 5beta-Pregnane-3,20-dione + Acceptor <=> Progesterone + Reduced acceptor (R02215, EC 1.3.99.6). Catalysed by 3-oxo-5-beta-steroid 4-dehydrogenase: 117763322, 117757641.
  Progesterone => 11beta-Hydroxyprogesterone. Progesterone + 2 Reduced ferredoxin + Oxygen + 2 H+ <=> 11beta-Hydroxyprogesterone + 2 Oxidized ferredoxin + H2O (R02218, EC 1.14.15.4). Catalysed by steroid 11beta-monooxygenase: 117777191.
  11beta-Hydroxyprogesterone => Corticosterone. 11beta-Hydroxyprogesterone + [Reduced NADPH---hemoprotein reductase] + Oxygen <=> Corticosterone + [Oxidized NADPH---hemoprotein reductase] + H2O (R03849, EC 1.14.14.16). Catalysed by steroid 21-monooxygenase: cyp21a2.
  Corticosterone => 11-Dehydrocorticosterone. Corticosterone + NAD+ <=> 11-Dehydrocorticosterone + NADH + H+ (R03847, EC 1.1.1.-). Catalysed by corticosteroid 11-beta-dehydrogenase isozyme 2: hsd11b2.
  Corticosterone => 11-Dehydrocorticosterone. Corticosterone + NADP+ <=> 11-Dehydrocorticosterone + NADPH + H+ (R03848, EC 1.1.1.146). Catalysed by corticosteroid 11-beta-dehydrogenase isozyme 1: hsd11b1la.
  11beta-Hydroxyprogesterone => 21-Deoxycortisol. 21-Deoxycortisol + [Oxidized NADPH---hemoprotein reductase] + H2O <=> 11beta-Hydroxyprogesterone + [Reduced NADPH---hemoprotein reductase] + Oxygen (R04852, EC 1.14.14.19). Catalysed by steroid 17alpha-monooxygenase / 17alpha-hydroxyprogesterone deacetylase: cyp17a1, 117751868.
  Progesterone => 5beta-Pregnane-3,20-dione. Progesterone + NADPH + H+ <=> 5beta-Pregnane-3,20-dione + NADP+ (R02219, EC 1.3.1.3). Catalysed by 3-oxo-5-beta-steroid 4-dehydrogenase: 117763322, 117757641.
  Dehydroepiandrosterone => Dehydroepiandrosterone sulfate. 3'-Phosphoadenylyl sulfate + Dehydroepiandrosterone <=> Adenosine 3',5'-bisphosphate + Dehydroepiandrosterone sulfate (R03405, EC 2.8.2.2). Catalysed by alcohol sulfotransferase: 117753415, sult2st3.
  Dehydroepiandrosterone sulfate => Dehydroepiandrosterone. Dehydroepiandrosterone sulfate + H2O <=> Dehydroepiandrosterone + Sulfate (R03404, EC 3.1.6.2). Catalysed by steryl-sulfatase: sts.
  Androstenediol => Testosterone. Testosterone + H+ + NADH <=> Androstenediol + NAD+ (R02499, EC 1.1.1.145, 5.3.3.1). Catalysed by 3beta-hydroxy-Delta5-steroid dehydrogenase / steroid Delta-isomerase: 117755029, 117755030.
  Testosterone => 5beta-Dihydrotestosterone. 5beta-Dihydrotestosterone + NADP+ <=> Testosterone + NADPH + H+ (R02498, EC 1.3.1.3). Catalysed by 3-oxo-5-beta-steroid 4-dehydrogenase: 117763322, 117757641.
  Testosterone => 19-Hydroxytestosterone. Testosterone + [Reduced NADPH---hemoprotein reductase] + Oxygen <=> 19-Hydroxytestosterone + [Oxidized NADPH---hemoprotein reductase] + H2O (R02501, EC 1.14.14.14). Catalysed by aromatase: 117778658, cyp19a1a, cyp19a1b.
  19-Hydroxytestosterone => 19-Oxotestosterone. 19-Hydroxytestosterone + [Reduced NADPH---hemoprotein reductase] + Oxygen <=> 19-Oxotestosterone + [Oxidized NADPH---hemoprotein reductase] + 2 H2O (R04761, EC 1.14.14.14). Catalysed by aromatase: 117778658, cyp19a1a, cyp19a1b.
  19-Oxotestosterone => Estradiol-17beta. 19-Oxotestosterone + Oxygen + [Reduced NADPH---hemoprotein reductase] <=> Estradiol-17beta + Formate + [Oxidized NADPH---hemoprotein reductase] + H2O (R03087, EC 1.14.14.14). Catalysed by aromatase: 117778658, cyp19a1a, cyp19a1b.
  Estradiol-17beta <=> Estrone. Estradiol-17beta + NAD+ <=> Estrone + NADH + H+ (R02352, EC 1.1.1.62). Catalysed by 17beta-estradiol 17-dehydrogenase: hsd17b1; 17beta-estradiol 17-dehydrogenase / very-long-chain 3-oxoacyl-CoA reductase: hsd17b12b, hsd20b2, hsd17b12a; 17beta-estradiol 17-dehydrogenase / 3alpha(17beta)-hydroxysteroid dehydrogenase (NAD+): hsd17b2, 117763120; 17beta-estradiol 17-dehydrogenase / 3alpha(17beta)-hydroxysteroid dehydrogenase (NAD+) / 3-oxoacyl-[acyl-carrier protein] reductase alpha subunit: hsd17b8; 17beta-estradiol 17-dehydrogenase / 3beta-hydroxysteroid 3-dehydrogenase: 117778754, hsd17b7.
  2-Hydroxyestrone => 2-Methoxyestrone. 2-Hydroxyestrone + S-Adenosyl-L-methionine <=> 2-Methoxyestrone + S-Adenosyl-L-homocysteine (R04762, EC 2.1.1.6). Catalysed by catechol O-methyltransferase: tomt (117772745), comtb (117761877), 117769229.
  2-Methoxyestrone => 2-Methoxyestrone 3-glucuronide. 2-Methoxyestrone + UDP-glucuronate <=> 2-Methoxyestrone 3-glucuronide + UDP (R04353, EC 2.4.1.17). Catalysed by glucuronosyltransferase: 117753130, 117759398, 117759403, 117778959, ugt5g1, 117773959, 117773960, 117773961, 117754418, 117767576, 117768097, 117768098, 117762579, 117771322, 117759229.
  Estrone => 16alpha-Hydroxyestrone. Estrone + H+ + Oxygen + NADPH <=> 16alpha-Hydroxyestrone + NADP+ + H2O (R02356, EC 1.14.14.1). Catalysed by cytochrome P450 family 3 subfamily A: 117775167, 117764331, 117764332, 117764333.
  Estrone => Estrone glucuronide. Estrone + UDP-glucuronate <=> Estrone glucuronide + UDP (R02358, EC 2.4.1.17). Catalysed by glucuronosyltransferase: 117753130, 117759398, 117759403, 117778959, ugt5g1, 117773959, 117773960, 117773961, 117754418, 117767576, 117768097, 117768098, 117762579, 117771322, 117759229.
  Estradiol-17beta <=> Estrone. Estradiol-17beta + NADP+ <=> Estrone + NADPH + H+ (R02353, EC 1.1.1.62). Catalysed by 17beta-estradiol 17-dehydrogenase: hsd17b1; 17beta-estradiol 17-dehydrogenase / very-long-chain 3-oxoacyl-CoA reductase: hsd17b12b, hsd20b2, hsd17b12a; 17beta-estradiol 17-dehydrogenase / 3alpha(17beta)-hydroxysteroid dehydrogenase (NAD+): hsd17b2, 117763120; 17beta-estradiol 17-dehydrogenase / 3alpha(17beta)-hydroxysteroid dehydrogenase (NAD+) / 3-oxoacyl-[acyl-carrier protein] reductase alpha subunit: hsd17b8; 17beta-estradiol 17-dehydrogenase / 3beta-hydroxysteroid 3-dehydrogenase: 117778754, hsd17b7.
  Estradiol-17beta => 2-Hydroxyestradiol. Estradiol-17beta + H+ + Oxygen + NADH <=> 2-Hydroxyestradiol + NAD+ + H2O (R03088, EC 1.14.14.1). Catalysed by cytochrome P450 family 1 subfamily B1: cyp1b1 (117775246).
  2-Hydroxyestradiol => 2-Methoxy-17beta-estradiol. 2-Hydroxyestradiol + S-Adenosyl-L-methionine <=> 2-Methoxy-17beta-estradiol + S-Adenosyl-L-homocysteine (R04764, EC 2.1.1.6). Catalysed by catechol O-methyltransferase: tomt, comtb, 117769229.
  2-Methoxy-17beta-estradiol => 2-Methoxy-estradiol-17beta 3-glucuronide. 2-Methoxy-17beta-estradiol + UDP-glucuronate <=> 2-Methoxy-estradiol-17beta 3-glucuronide + UDP (R04354, EC 2.4.1.17). Catalysed by glucuronosyltransferase: 117753130, 117759398, 117759403, 117778959, ugt5g1, 117773959, 117773960, 117773961, 117754418, 117767576, 117768097, 117768098, 117762579, 117771322, 117759229.
  Estriol <=> 16alpha-Hydroxyestrone. Estriol + NAD+ <=> 16alpha-Hydroxyestrone + NADH + H+ (R04681, EC 1.1.1.62). Catalysed by 17beta-estradiol 17-dehydrogenase: hsd17b1; 17beta-estradiol 17-dehydrogenase / very-long-chain 3-oxoacyl-CoA reductase: hsd17b12b, hsd20b2, hsd17b12a; 17beta-estradiol 17-dehydrogenase / 3alpha(17beta)-hydroxysteroid dehydrogenase (NAD+): hsd17b2, 117763120; 17beta-estradiol 17-dehydrogenase / 3alpha(17beta)-hydroxysteroid dehydrogenase (NAD+) / 3-oxoacyl-[acyl-carrier protein] reductase alpha subunit: hsd17b8; 17beta-estradiol 17-dehydrogenase / 3beta-hydroxysteroid 3-dehydrogenase: 117778754, hsd17b7.
  Estriol <=> 16alpha-Hydroxyestrone. Estriol + NADP+ <=> 16alpha-Hydroxyestrone + NADPH + H+ (R04682, EC 1.1.1.62). Catalysed by 17beta-estradiol 17-dehydrogenase: hsd17b1; 17beta-estradiol 17-dehydrogenase / very-long-chain 3-oxoacyl-CoA reductase: hsd17b12b, hsd20b2, hsd17b12a; 17beta-estradiol 17-dehydrogenase / 3alpha(17beta)-hydroxysteroid dehydrogenase (NAD+): hsd17b2, 117763120; 17beta-estradiol 17-dehydrogenase / 3alpha(17beta)-hydroxysteroid dehydrogenase (NAD+) / 3-oxoacyl-[acyl-carrier protein] reductase alpha subunit: hsd17b8; 17beta-estradiol 17-dehydrogenase / 3beta-hydroxysteroid 3-dehydrogenase: 117778754, hsd17b7.
  Estriol => 16-Glucuronide-estriol. UDP-glucuronate + Estriol <=> UDP + 16-Glucuronide-estriol (R04683, EC 2.4.1.17). Catalysed by glucuronosyltransferase: 117753130, 117759398, 117759403, 117778959, ugt5g1, 117773959, 117773960, 117773961, 117754418, 117767576, 117768097, 117768098, 117762579, 117771322, 117759229.
  Estradiol-17beta => 2-Hydroxyestradiol. Estradiol-17beta + H+ + Oxygen + NADPH <=> 2-Hydroxyestradiol + NADP+ + H2O (R03090, EC 1.14.14.1). Catalysed by cytochrome P450 family 1 subfamily B1: cyp1b1.
  Estradiol-17beta => Estradiol-17beta 3-glucuronide. Estradiol-17beta + UDP-glucuronate <=> Estradiol-17beta 3-glucuronide + UDP (R03091, EC 2.4.1.17). Catalysed by glucuronosyltransferase: 117753130, 117759398, 117759403, 117778959, ugt5g1, 117773959, 117773960, 117773961, 117754418, 117767576, 117768097, 117768098, 117762579, 117771322, 117759229.
  Testosterone => Testosterone glucuronide. Testosterone + UDP-glucuronate <=> Testosterone glucuronide + UDP (R02502, EC 2.4.1.17). Catalysed by glucuronosyltransferase: 117753130, 117759398, 117759403, 117778959, ugt5g1, 117773959, 117773960, 117773961, 117754418, 117767576, 117768097, 117768098, 117762579, 117771322, 117759229.
  Dehydroepiandrosterone <=> 16alpha-Hydroxydehydroepiandrosterone. Dehydroepiandrosterone + H+ + Oxygen + NADPH <=> 16alpha-Hydroxydehydroepiandrosterone + NADP+ + H2O (R03408, EC 1.14.14.1). Catalysed by cytochrome P450 family 3 subfamily A: 117775167, 117764331, 117764332, 117764333.
  16alpha-Hydroxydehydroepiandrosterone => 16alpha-Hydroxyandrost-4-ene-3,17-dione. 16alpha-Hydroxyandrost-4-ene-3,17-dione + H+ + NADH <=> 16alpha-Hydroxydehydroepiandrosterone + NAD+ (R04678, EC 1.1.1.145, 5.3.3.1). Catalysed by 3beta-hydroxy-Delta5-steroid dehydrogenase / steroid Delta-isomerase: 117755029, 117755030.
  Dehydroepiandrosterone => 7alpha-Hydroxydehydroepiandrosterone. Dehydroepiandrosterone + Oxygen + [Reduced NADPH---hemoprotein reductase] <=> 7alpha-Hydroxydehydroepiandrosterone + [Oxidized NADPH---hemoprotein reductase] + H2O (R08961, EC 1.14.14.23). Catalysed by cholesterol 7alpha-monooxygenase: cyp7a1 (117777913).
  Aldosterone => 11beta,21-Dihydroxy-3,20-oxo-5beta-pregnan-18-al. 11beta,21-Dihydroxy-3,20-oxo-5beta-pregnan-18-al + NADP+ <=> Aldosterone + NADPH + H+ (R03713, EC 1.3.1.3). Catalysed by 3-oxo-5-beta-steroid 4-dehydrogenase: 117763322, 117757641.
  Cortisone => 17alpha,21-Dihydroxy-5beta-pregnane-3,11,20-trione. 17alpha,21-Dihydroxy-5beta-pregnane-3,11,20-trione + NADP+ <=> Cortisone + NADPH + H+ (R02893, EC 1.3.1.3). Catalysed by 3-oxo-5-beta-steroid 4-dehydrogenase: 117763322, 117757641.
  Tetrahydrocorticosterone => 3alpha,21-Dihydroxy-5beta-pregnane-11,20-dione. Tetrahydrocorticosterone + NADP+ <=> 3alpha,21-Dihydroxy-5beta-pregnane-11,20-dione + NADPH + H+ (R04840, EC 1.1.1.146). Catalysed by corticosteroid 11-beta-dehydrogenase isozyme 1: hsd11b1la.

Other genes on the map
  dhrs11a (117774058): dehydrogenase/reductase SDR family member 11a [K22970; EC 1.1.1.62, 1.1.1.270]

Compounds on the reference map, across all species
Cholesterol; Androstenedione; Progesterone; Estrone; Androsterone; Testosterone; 5alpha-Androstane-3,17-dione; Cortisol; Cortisone; Estradiol-17beta; 18-Hydroxycorticosterone; 17alpha-Hydroxyprogesterone; Dehydroepiandrosterone; Aldosterone; Pregnenolone; Corticosterone; 4-Methylpentanal; Estradiol-17alpha; Estrone 3-sulfate; 11-Deoxycorticosterone; 5alpha-Pregnane-3,20-dione; 11alpha-Hydroxyprogesterone; 5beta-Androstane-3,17-dione; Androstan-3alpha,17beta-diol; Dihydrotestosterone; 6beta-Hydroxy-17beta-estradiol; 20alpha-Hydroxy-4-pregnen-3-one; Androstenediol; Etiocholanolone; 17alpha,20alpha-Dihydroxypregn-4-en-3-one; Dehydroepiandrosterone sulfate; Testololactone; 17alpha-Hydroxypregnenolone; 16alpha-Hydroxydehydroepiandrosterone; 16alpha-Hydroxyandrost-4-ene-3,17-dione; Estriol; 11beta-Hydroxyandrost-4-ene-3,17-dione; Adrenosterone; 19-Hydroxyandrost-4-ene-3,17-dione; 7alpha-Hydroxytestosterone; 5beta-Dihydrotestosterone; 19-Hydroxytestosterone; 19-Oxotestosterone; 7alpha-Hydroxyandrost-4-ene-3,17-dione; 19-Oxoandrost-4-ene-3,17-dione; 2-Hydroxyestrone; 2-Methoxyestrone; 16alpha-Hydroxyestrone; 2-Hydroxyestradiol; 2-Methoxy-17beta-estradiol; 17alpha,21-Dihydroxy-5beta-pregnane-3,11,20-trione; Tetrahydrocortisone; Dihydrocortisol; Urocortisol; 11beta,21-Dihydroxy-3,20-oxo-5beta-pregnan-18-al; 3alpha,11beta,21-Trihydroxy-20-oxo-5beta-pregnan-18-al; 11beta,21-Dihydroxy-5beta-pregnane-3,20-dione; Tetrahydrocorticosterone; 21-Hydroxy-5beta-pregnane-3,11,20-trione; 3alpha,21-Dihydroxy-5beta-pregnane-11,20-dione; 5beta-Pregnane-3,20-dione; Pregnanolone; Cortolone; Cortol; 3alpha,20alpha,21-Trihydroxy-5beta-pregnan-11-one; Pregnanediol; 21-Hydroxypregnenolone; 17alpha,21-Dihydroxypregnenolone; 11-Deoxycortisol; 11beta,17alpha,21-Trihydroxypregnenolone; 11-Dehydrocorticosterone; 21-Deoxycortisol; 11beta-Hydroxyprogesterone; 17alpha,20alpha-Dihydroxycholesterol; 20alpha-Hydroxycholesterol; 20alpha,22beta-Dihydroxycholesterol; 22(R)-Hydroxycholesterol; Estradiol-17beta 3-glucuronide; 16-Glucuronide-estriol; Estradiol-17beta 3-sulfate; 2-Methoxyestrone 3-sulfate; 2-Methoxyestradiol-17beta 3-sulfate; 2-Methoxy-estradiol-17beta 3-glucuronide; 2-Methoxyestrone 3-glucuronide; Estrone glucuronide; Testosterone glucuronide; Androsterone glucuronide; Etiocholan-3alpha-ol-17-one 3-glucuronide; Allopregnanolone; Allotetrahydrodeoxycorticosterone; 7alpha-Hydroxypregnenolone; Aldosterone hemiacetal; 5alpha-Dihydrodeoxycorticosterone; 5alpha-Pregnan-20alpha-ol-3-one; 5alpha-Pregnane-3alpha,20alpha-diol; Cholesterol sulfate; 3beta-Hydroxypregn-5-en-20-one sulfate; 7alpha-Hydroxydehydroepiandrosterone; 11beta,17beta-Dihydroxy-4-androsten-3-one; 5alpha-Pregnan-17alpha-ol-3,20-dione; 5alpha-Pregnane-3alpha,17alpha-diol-20-one

Modules complete in this genome
  Steroid hormone biosynthesis, cholesterol => pregnenolone => progesterone (M00107)
  C21-Steroid hormone biosynthesis, progesterone => cortisol/cortisone (M00109)
  C19/C18-Steroid hormone biosynthesis, pregnenolone => androstenedione => estrone (M00110)
  C19-Steroid hormone biosynthesis, pregnenolone => testosterone => dihydrotestosterone (M00976)

Related pathways
  Steroid biosynthesis
